Purine salvage in Aerosticca soli Dysh456

Genome GCF_003967035.1 (Gammaproteobacteria); 3 of 5 orthologous groups present.

- XapA, Purine nucleoside phosphorylase (COG0005; EC 2.4.2.1): ALSL_RS05775 (WP_126537304.1, 252 aa)
- Apt, Adenine/guanine phosphoribosyltransferases (COG0503; EC 2.4.2.7): ALSL_RS01285 (WP_126535911.1, 180 aa)
- HptA, Hypoxanthine-guanine phosphoribosyltransferase (COG0634; EC 2.4.2.8): ALSL_RS05770 (WP_126537302.1, 183 aa)
Not found in this genome: DeoD (COG0813), Hpt1 (COG2236)
